AGORA2 Bacteroides fragilis ERR2230126: Starch and sucrose metabolism
Organism: Bacteroides fragilis ERR2230126
23 reactions and 20 genes.

1. Alpha-Amylase, Extracellular (Strch1 -> Strch2), periplasmatic (AMY1epp)
   8 Water + starch, structure 1 (1,6-{7[1,4-Glc], 4[1,4-Glc]}) => 8 D-glucose + starch, structure 2 (1,6-{2[1,4-Glc], [1,4-Glc]})  (periplasm)

2. Oligo-1, 6-Glucosidase (Strch2 ->Strch3), Extracellular, periplasmatic (O16G2epp)
   Water + starch, structure 2 (1,6-{2[1,4-Glc], [1,4-Glc]}) => D-glucose + Maltose  (periplasm)

3. Alpha-Amylase, Extracellular (Glygn2 -> Glygn4), periplasmatic (AMY2epp)
   glycogen, structure 2 (glycogenin-1,6-{7[1,4-Glc], 4[1,4-Glc]}) + 8 Water => 8 D-glucose + glycogen, structure 4 (glycogenin-1,6-{2[1,4-Glc], [1,4-Glc]})  (periplasm)

4. Oligo-1, 6-Glucosidase (Glygn4 -> Glygn5), Extracellular, periplasmatic (O16G1epp)
   glycogen, structure 4 (glycogenin-1,6-{2[1,4-Glc], [1,4-Glc]}) + Water => D-glucose + glycogen, structure 5 (glycogenin-2[1,4-Glc])  (periplasm)

5. Glucoamylase, Extracellular (Glygn5 -> Malt), periplasmatic (GAMYepp)
   glycogen, structure 5 (glycogenin-2[1,4-Glc]) + Water => Tyr-194 of apo-glycogenin protein (primer for glycogen synthesis) + Maltose  (periplasm)

6. Amylopectin hydrolysis, periplasmatic (AMYLOPECTepp)
   Amylopectin, 900 repeat units + 299 Water => 300 maltotriose  (periplasm)

7. amylose hydrolysis by alpha-1,4-amylase, periplasmatic (AMYLepp)
   amylose (n=300 repeat units, alpha-1,4-glc) + 199 Water => 100 D-glucose + 100 Maltose  (periplasm)

8. 1,4-beta-D-Glucan glucohydrolase (BGLA), EC 3.2.1.21
   cellobiose + Water => 2 D-glucose  (cytosol)
   Genes: ERR2230126.contigs.RAST.CDS.3595 or ERR2230126.contigs.RAST.CDS.1713 or ERR2230126.contigs.RAST.CDS.1708 or ERR2230126.contigs.RAST.CDS.3370 or ERR2230126.contigs.RAST.CDS.3587 or ERR2230126.contigs.RAST.CDS.431

9. beta-glucosidase (methyl-alpha-D-glucoside) (MADGBG), EC 3.2.1.21
   Water + alpha-Methyl-D-glucoside <=> D-glucose + methanol  (cytosol)
   Genes: ERR2230126.contigs.RAST.CDS.3370 or ERR2230126.contigs.RAST.CDS.3587 or ERR2230126.contigs.RAST.CDS.431 or ERR2230126.contigs.RAST.CDS.3595 or ERR2230126.contigs.RAST.CDS.1713 or ERR2230126.contigs.RAST.CDS.1708

10. beta-glucosidase (MBDGBG), EC 3.2.1.21
   Water + beta-Methylglucoside <=> D-glucose + methanol  (cytosol)
   Genes: ERR2230126.contigs.RAST.CDS.3587 or ERR2230126.contigs.RAST.CDS.3370 or ERR2230126.contigs.RAST.CDS.431 or ERR2230126.contigs.RAST.CDS.3595 or ERR2230126.contigs.RAST.CDS.1708 or ERR2230126.contigs.RAST.CDS.1713

11. Maltose phosphorylase (MLTP4), EC 2.4.1.8
   Maltose + hydrogenphosphate <=> beta D-Glucose 1-phosphate + D-glucose  (cytosol)
   Genes: ERR2230126.contigs.RAST.CDS.4083 and ERR2230126.contigs.RAST.CDS.4083

12. alpha,alpha-Trehalose:orthophosphate beta-D-glucosyltransferase (TREGLUDR2), EC 2.4.1.64
   hydrogenphosphate + Trehalose <=> beta D-Glucose 1-phosphate + D-glucose  (cytosol)
   Genes: ERR2230126.contigs.RAST.CDS.4083 and ERR2230126.contigs.RAST.CDS.4083

13. Maltodextrin glucosidase (dextrin) (DEXTRINASE), EC 3.2.1.20
   Dextrin + 5 Water => 6 D-glucose  (cytosol)

14. glycogen phosphorylase (GLCP)
   Glycogen + hydrogenphosphate => D-Glucose 1-phosphate  (cytosol)
   Genes: ERR2230126.contigs.RAST.CDS.1528 or ERR2230126.contigs.RAST.CDS.2888

15. Glucose-1-phosphate cytidylyltransferase (EC 2.7.7.33) (G1PCT)
   CTP + D-Glucose 1-phosphate + proton <=> CDPglucose + Diphosphate  (cytosol)
   Genes: ERR2230126.contigs.RAST.CDS.3555

16. Maltodextrin Glucosidase (Maltotriose) (MLTG1), EC 3.2.1.20
   Water + maltotriose => D-glucose + Maltose  (cytosol)

17. Amylomaltase (maltotriose) (AMALT1), EC 2.4.1.25
   Maltose + maltotriose => D-glucose + Maltotetraose  (cytosol)
   Genes: ERR2230126.contigs.RAST.CDS.4348

18. Amylomaltase (maltotetraose) (AMALT2), EC 2.4.1.25
   Maltose + Maltotetraose => D-glucose + maltopentaose  (cytosol)
   Genes: ERR2230126.contigs.RAST.CDS.4348

19. Amylomaltase (maltopentaose) (AMALT3), EC 2.4.1.25
   Maltose + maltopentaose => D-glucose + Maltohexaose  (cytosol)
   Genes: ERR2230126.contigs.RAST.CDS.4348

20. Amylomaltase (maltohexaose) (AMALT4), EC 2.4.1.25
   Maltose + Maltohexaose => D-glucose + maltoheptaose  (cytosol)
   Genes: ERR2230126.contigs.RAST.CDS.4348

21. Alpha-Glucosidase (MALT), EC 3.2.1.20
   Water + Maltose => 2 D-glucose  (cytosol)
   Genes: (ERR2230126.contigs.RAST.CDS.2793 or ERR2230126.contigs.RAST.CDS.905 or ERR2230126.contigs.RAST.CDS.2343 or ERR2230126.contigs.RAST.CDS.2115) or (ERR2230126.contigs.RAST.CDS.2771 or ERR2230126.contigs.RAST.CDS.2855 or ERR2230126.contigs.RAST.CDS.1222)

22. maltose O-acetyltransferase (MALTATr), EC 2.3.1.79
   Acetyl-CoA + Maltose <=> Acetyl-maltose + Coenzyme A  (cytosol)
   Genes: ERR2230126.contigs.RAST.CDS.2303

23. Alpha, Alpha-Trehalase (TREH), EC 3.2.1.28
   Water + Trehalose => 2 D-glucose  (cytosol)
   Genes: ERR2230126.contigs.RAST.CDS.3656